Organism: Streptomyces qaidamensis. Proteins placed by automatic annotation (unreviewed entries).

Sub-pathway: FMN from riboflavin (ATP route)
Step 1 of 1: riboflavin kinase (EC 2.7.1.26); FAD synthase (EC 2.7.7.2). Genes: A4E84_29160 (A0A143C7U5)
  riboflavin + ATP = FMN + ADP + H(+) [RHEA:14357]
  FMN + ATP + H(+) = FAD + diphosphate [RHEA:17237]

Pathway: FMN biosynthesis (cofactor biosynthesis) in Streptomyces qaidamensis.
